Pathway: RNA degradation - Photorhabdus luminescens
KEGG pathway plui03018
Organism: Photorhabdus luminescens (Prokaryotes > Bacteria > Enterobacteria > Photorhabdus)
Projected from a reference pathway through KEGG orthologs, so not all of it need apply to this organism.
Class: Genetic Information Processing > Folding, sorting and degradation

Genes:
  CE143_03525: RNA pyrophosphohydrolase [K08311; EC 3.6.1.-]
  CE143_14510: ribonuclease E [K08300; EC 3.1.26.12]
  CE143_23620: ATP-dependent RNA helicase RhlB [K03732; EC 5.6.2.7]
  CE143_04895: phosphopyruvate hydratase [K01689; EC 4.2.1.11]
  pnp (CE143_22820): polyribonucleotide nucleotidyltransferase [K00962; EC 2.7.7.8]
  CE143_07790: ATP-dependent RNA helicase RhlE [K11927; EC 5.6.2.7]
  rnr (CE143_23090): ribonuclease R [K12573; EC 3.1.13.1]
  CE143_22810: DEAD/DEAH family ATP-dependent RNA helicase [K05592; EC 5.6.2.7]
  CE143_23380: DNA helicase RecQ [K03654; EC 5.6.2.4]
  rho (CE143_23610): transcription termination factor Rho [K03628]
  pfkA (CE143_24255): ATP-dependent 6-phosphofructokinase [K00850; EC 2.7.1.11]
  CE143_03360: molecular chaperone DnaK [K04043]
  groL (CE143_21060): molecular chaperone GroEL [K04077; EC 5.6.1.7]
  CE143_23120: RNA-binding protein Hfq [K03666]
  ppk1 (CE143_14060): RNA degradosome polyphosphate kinase [K00937; EC 2.7.4.1]
  CE143_04655: polynucleotide adenylyltransferase PcnB [K00970; EC 2.7.7.19]
